L-homocysteine biosynthesis in Acanthocheilonema viteae

Class: Amino-acid biosynthesis. Proteins placed by automatic annotation (unreviewed entries).

Sub-pathway: L-homocysteine from S-adenosyl-L-homocysteine
Step 1 of 1: adenosylhomocysteinase (EC 3.13.2.1). Genes: NAV_LOCUS3047 (A0A498SGE7)
  S-adenosyl-L-homocysteine + H2O = L-homocysteine + adenosine [RHEA:21708]
